Organism: Mikania micrantha. Proteins placed by automatic annotation (unreviewed entries).

Sub-pathway: N(2)-acetyl-L-ornithine from L-glutamate
Step 1 of 4: amino-acid N-acetyltransferase (EC 2.3.1.1). Genes: E3N88_02478 (A0A5N6Q434), E3N88_02457 (A0A5N6Q5S8)
  L-glutamate + acetyl-CoA = N-acetyl-L-glutamate + CoA + H(+) [RHEA:24292]
Step 1 of 4: amino-acid N-acetyltransferase (EC 2.3.1.1); glutamate N-acetyltransferase (EC 2.3.1.35). Genes: E3N88_02915 (A0A5N6Q596)
  L-glutamate + acetyl-CoA = N-acetyl-L-glutamate + CoA + H(+) [RHEA:24292]
  N(2)-acetyl-L-ornithine + L-glutamate = N-acetyl-L-glutamate + L-ornithine [RHEA:15349]
Step 3 of 4: N-acetyl-gamma-glutamyl-phosphate reductase (EC 1.2.1.38). Genes: E3N88_08920 (A0A5N6PHP3), E3N88_08956 (A0A5N6PHQ0)
  N-acetyl-L-glutamate 5-semialdehyde + phosphate + NADP(+) = N-acetyl-L-glutamyl 5-phosphate + NADPH + H(+) [RHEA:21588]

Not placed at a step:
Other members. Genes: E3N88_15408 (A0A5N6NWS3), E3N88_06804 (A0A5N6PPS9)

Pathway: L-arginine biosynthesis (amino-acid biosynthesis) in Mikania micrantha.
